A KEGG organism pathway
Organism: Corynebacterium silvaticum (Prokaryotes > Bacteria > Actinomycetota > Corynebacterium)
Derived from the reference map by orthology, which does not show that the pathway is active here.

[Reactions]
  Hexadecanoic acid <=> Palmitoyl-CoA. ATP + Hexadecanoic acid + CoA <=> AMP + Palmitoyl-CoA + Diphosphate (R01280, EC 6.2.1.3). Catalysed by long-chain-fatty-acid---CoA ligase: CBE74_01735, CBE74_08815.
  Primary alcohol <=> Aldehyde. Primary alcohol + NAD+ <=> Aldehyde + NADH + H+ (R00623, EC 1.1.1.1). Catalysed by alcohol dehydrogenase, propanol-preferring: CBE74_10820.

The pathway described above: Fatty acid degradation - Corynebacterium silvaticum
KEGG pathway csil00071
Class: Metabolism > Lipid metabolism

[Modules complete in this genome]
  beta-Oxidation, acyl-CoA synthesis (M00086)
